A KEGG organism pathway
Organism: Caulobacter vibrioides NA1000 (Prokaryotes > Bacteria > Alphaproteobacteria > Caulobacter)
Genes are placed on KEGG's reference pathway by orthology. The organism may not use every step.

Reaction sequence 1 (genes listed for only part of it)
(1) D-Erythrose 4-phosphate <=> 4-Phospho-D-erythronate. Reaction R01825. No gene is listed for this step.
(2) 4-Phospho-D-erythronate <=> 2-Oxo-3-hydroxy-4-phosphobutanoate. Reaction R04210. No gene is listed for this step.
(3) 2-Oxo-3-hydroxy-4-phosphobutanoate <=> O-Phospho-4-hydroxy-L-threonine. O-Phospho-4-hydroxy-L-threonine + 2-Oxoglutarate <=> 2-Oxo-3-hydroxy-4-phosphobutanoate + L-Glutamate (R05085, EC 2.6.1.52). Catalysed by phosphoserine aminotransferase: CCNA_03323.
(4) O-Phospho-4-hydroxy-L-threonine => 2-Amino-3-oxo-4-phosphonooxybutyrate. O-Phospho-4-hydroxy-L-threonine + NAD+ <=> 2-Amino-3-oxo-4-phosphonooxybutyrate + NADH + H+ (R05681, EC 1.1.1.262). Catalysed by 4-hydroxythreonine-4-phosphate dehydrogenase: pdxA (CCNA_01758).
(5) 2-Amino-3-oxo-4-phosphonooxybutyrate => 3-Amino-2-oxopropyl phosphate. 2-Amino-3-oxo-4-phosphonooxybutyrate <=> 3-Amino-2-oxopropyl phosphate + CO2 (R07406, EC 1.1.1.262). Catalysed by 4-hydroxythreonine-4-phosphate dehydrogenase: pdxA.
(6) 3-Amino-2-oxopropyl phosphate => Pyridoxine phosphate. 3-Amino-2-oxopropyl phosphate + 1-Deoxy-D-xylulose 5-phosphate <=> Pyridoxine phosphate + Orthophosphate + 2 H2O (R05838, EC 2.6.99.2). Catalysed by pyridoxine 5-phosphate synthase: CCNA_01626.
(7) Pyridoxine phosphate => Pyridoxal phosphate. Pyridoxine phosphate + Oxygen <=> Hydrogen peroxide + Pyridoxal phosphate (R00278, EC 1.4.3.5). Catalysed by pyridoxamine 5'-phosphate oxidase: CCNA_00966.

Further reactions
  O-Phospho-4-hydroxy-L-threonine => 4-Hydroxy-L-threonine. O-Phospho-4-hydroxy-L-threonine + H2O <=> 4-Hydroxy-L-threonine + Orthophosphate (R05086, EC 4.2.3.1). Catalysed by threonine synthase: CCNA_03510.
  Pyridoxal => Pyridoxal phosphate. ATP + Pyridoxal <=> ADP + Pyridoxal phosphate (R00174, EC 2.7.1.35). Catalysed by pyridoxine kinase: CCNA_00256.
  Pyridoxine <=> Pyridoxal. Pyridoxine + Oxygen <=> Pyridoxal + Hydrogen peroxide (R01711, EC 1.4.3.5). Catalysed by pyridoxamine 5'-phosphate oxidase: CCNA_00966.
  Pyridoxine => Pyridoxine phosphate. ATP + Pyridoxine <=> ADP + Pyridoxine phosphate (R01909, EC 2.7.1.35). Catalysed by pyridoxine kinase: CCNA_00256.
  Pyridoxamine phosphate => Pyridoxal phosphate. Pyridoxamine phosphate + H2O + Oxygen <=> Pyridoxal phosphate + Ammonia + Hydrogen peroxide (R00277, EC 1.4.3.5). Catalysed by pyridoxamine 5'-phosphate oxidase: CCNA_00966.
  Pyridoxamine <=> Pyridoxal. Pyridoxamine + H2O + Oxygen <=> Pyridoxal + Ammonia + Hydrogen peroxide (R01710, EC 1.4.3.5). Catalysed by pyridoxamine 5'-phosphate oxidase: CCNA_00966.
  Pyridoxamine => Pyridoxamine phosphate. ATP + Pyridoxamine <=> ADP + Pyridoxamine phosphate (R02493, EC 2.7.1.35). Catalysed by pyridoxine kinase: CCNA_00256.

The pathway described above: Vitamin B6 metabolism - Caulobacter vibrioides NA1000
KEGG pathway ccs00750
Class: Metabolism > Metabolism of cofactors and vitamins
